Citrate cycle (TCA cycle) - Pseudomonas thivervalensis
KEGG pathway pthv00020
Organism: Pseudomonas thivervalensis (Prokaryotes > Bacteria > other Gammaproteobacteria > Pseudomonas)
Genes are placed on KEGG's reference pathway by orthology. The organism may not use every step.
Only part of this genome's gene assignments is listed here.
Class: Metabolism > Carbohydrate metabolism

The citrate cycle (TCA cycle, Krebs cycle) is an important aerobic pathway for the final steps of the oxidation of carbohydrates and fatty acids. The cycle starts with acetyl-CoA, the activated form of acetate, derived from glycolysis and pyruvate oxidation for carbohydrates and from beta oxidation of fatty acids. The two-carbon acetyl group in acetyl-CoA is transferred to the four-carbon compound of oxaloacetate to form the six-carbon compound of citrate. In a series of reactions two carbons in citrate are oxidized to CO2 and the reaction pathway supplies NADH for use in the oxidative phosphorylation and other metabolic processes. The pathway also supplies important precursor metabolites including 2-oxoglutarate. At the end of the cycle the remaining four-carbon part is transformed back to oxaloacetate. According to the genome sequence data, many organisms seem to lack genes for the full cycle, but contain genes for specific segments.

Citrate cycle, second carbon oxidation, 2-oxoglutarate => oxaloacetate (module M00011, complete in this genome)
(1) 2-Oxoglutarate + Enzyme N6-(lipoyl)lysine => [Dihydrolipoyllysine-residue succinyltransferase] S-succinyldihydrolipoyllysine. Reaction R00621 then R03316 or R01700.
(2) [Dihydrolipoyllysine-residue succinyltransferase] S-succinyldihydrolipoyllysine <=> Succinyl-CoA + Enzyme N6-(dihydrolipoyl)lysine. Succinyl-CoA + Enzyme N6-(dihydrolipoyl)lysine <=> CoA + [Dihydrolipoyllysine-residue succinyltransferase] S-succinyldihydrolipoyllysine (R02570, EC 2.3.1.61). Catalysed by 2-oxoglutarate dehydrogenase E2 component (dihydrolipoamide succinyltransferase): CE140_20010.
(3) Enzyme N6-(dihydrolipoyl)lysine <=> Enzyme N6-(lipoyl)lysine. Enzyme N6-(dihydrolipoyl)lysine + NAD+ <=> Enzyme N6-(lipoyl)lysine + NADH + H+ (R07618, EC 1.8.1.4). Catalysed by dihydrolipoyl dehydrogenase: lpdA (CE140_02045), lpdA (CE140_20005), lpdA (CE140_28310).
(4) Succinyl-CoA <=> Succinate. Reaction R00405 or R00432 or R00727 or R10343.
(5) Succinate <=> Fumarate. Quinone + Succinate <=> Hydroquinone + Fumarate (R02164, EC 1.3.5.1). Catalysed by succinate dehydrogenase iron-sulfur subunit: sdhB (CE140_20020); succinate dehydrogenase cytochrome b subunit: sdhC (CE140_20035); succinate dehydrogenase membrane anchor subunit: sdhD (CE140_20030).
(6) Fumarate <=> (S)-Malate. Reaction R01082.
(7) (S)-Malate => Oxaloacetate. (S)-Malate + Quinone <=> Oxaloacetate + Hydroquinone (R00361, EC 1.1.5.4). Catalysed by malate dehydrogenase (quinone): mqo (CE140_06710), mqo (CE140_23200).

Citrate cycle, first carbon oxidation, oxaloacetate => 2-oxoglutarate (module M00010, complete in this genome)
(1) Oxaloacetate + Acetyl-CoA <=> Citrate. Citrate + CoA <=> Acetyl-CoA + H2O + Oxaloacetate (R00351, EC 2.3.3.1, 2.3.3.5). Catalysed by citrate synthase: gltA (CE140_20040); 2-methylcitrate synthase: CE140_19030.
(2) Citrate <=> Isocitrate. Citrate <=> cis-Aconitate + H2O (R01325, EC 4.2.1.3). Catalysed by aconitate hydratase 2 / 2-methylisocitrate dehydratase: acnB (CE140_03220); aconitate hydratase A / 2-methylisocitrate dehydratase: acnA (CE140_10625). Then: Isocitrate <=> cis-Aconitate + H2O (R01900, EC 4.2.1.3). Catalysed by aconitate hydratase 2 / 2-methylisocitrate dehydratase: acnB; aconitate hydratase A / 2-methylisocitrate dehydratase: acnA. Alternatively: Citrate <=> Isocitrate (R01324, EC 4.2.1.3). Catalysed by aconitate hydratase 2 / 2-methylisocitrate dehydratase: acnB; aconitate hydratase A / 2-methylisocitrate dehydratase: acnA.
(3) Isocitrate => 2-Oxoglutarate. Reaction R01899 then R00268 or R00267 or R00709.

Further reactions
* Pyruvate => Oxaloacetate. ATP + Pyruvate + HCO3- <=> ADP + Orthophosphate + Oxaloacetate (R00344, EC 6.4.1.1). Catalysed by pyruvate carboxylase subunit B: oadA (CE140_28165).

Modules complete in this genome
* Citrate cycle, first carbon oxidation, oxaloacetate => 2-oxoglutarate (M00010)
* Citrate cycle, second carbon oxidation, 2-oxoglutarate => oxaloacetate (M00011)
* Gluconeogenesis, oxaloacetate => fructose-6P (M00003)
* Methylcitrate cycle (M00982)
